Galactose metabolism in Streptomyces dysideae

Class: Carbohydrate metabolism. Proteins placed by automatic annotation (unreviewed entries).

Member: galactokinase (EC 2.7.1.6). Genes: galK (AQJ91_22145, A0A101UY33)
  alpha-D-galactose + ATP = alpha-D-galactose 1-phosphate + ADP + H(+) [RHEA:13553]
Member: UDP-glucose--hexose-1-phosphate uridylyltransferase (EC 2.7.7.12). Genes: AQJ91_22135 (A0A101UXW7)
  alpha-D-galactose 1-phosphate + UDP-alpha-D-glucose = alpha-D-glucose 1-phosphate + UDP-alpha-D-galactose [RHEA:13989]
Member: UDP-glucose 4-epimerase (EC 5.1.3.2). Genes: AQJ91_24965 (A0A101UX85), AQJ91_22140 (A0A101UXZ8), AQJ91_20600 (A0A101UYS9)
  UDP-alpha-D-glucose = UDP-alpha-D-galactose [RHEA:22168]
